Organism: Neosynechococcus sphagnicola sy1. Proteins placed by automatic annotation (unreviewed entries).

Member: 3-deoxy-8-phosphooctulonate synthase (EC 2.5.1.55). Genes: kdsA (DO97_15695, A0A098TI45)
  D-arabinose 5-phosphate + phosphoenolpyruvate + H2O = 3-deoxy-alpha-D-manno-2-octulosonate-8-phosphate + phosphate [RHEA:14053]

Pathway: lipopolysaccharide biosynthesis (bacterial outer membrane biogenesis) in Neosynechococcus sphagnicola sy1.
